EMBL GEMs Mycoplasma alvi ATCC 29626: Glycine, serine and threonine metabolism
Organism: Mycoplasma alvi ATCC 29626
3 reactions.
The model file names no subsystems; reactions are grouped by the subsystem or pathway that their identifiers have in BiGG, VMH, KEGG or MetaCyc, so a group may be only a fragment of its pathway.

1. L-cysteine, EC 4.2.1.22
   Hydrogen sulfide + L-Serine -> L-Cysteine + H2O  (cytosol)

2. Glycine-cleavage complex, EC 1.4.4.2
   Glycine + H+ + Lipoylprotein -> CO2 + S Aminomethyldihydrolipoylprotein  (cytosol)

3. Dihydrolipoamide dehydrogenase
   NAD+ + Dihydrolipoyl carrier protein LarG -> H+ + NADH + Lipoyl carrier protein LarG  (cytosol)